Isoleucine, leucine, valine biosynthesis in Salaquimonas pukyongi RR3-28

Genome GCF_001953055.1 (Alphaproteobacteria); 10 of 11 orthologous groups present.

- IlvA, Threonine deaminase (COG1171; EC 4.3.1.19): BVL55_RS01800 (WP_075995470.1, 335 aa), BVL55_RS06940 (WP_075997982.1, 311 aa), BVL55_RS09285 (WP_075998041.1, 355 aa), BVL55_RS10190 (WP_075996804.1, 325 aa), BVL55_RS12165 (WP_075997124.1, 423 aa)
  L-threonine = 2-oxobutanoate + NH4(+)
- IlvB, Acetolactate synthase large subunit (COG0028; EC 2.2.1.6): BVL55_RS09745 (WP_075996728.1, 593 aa), BVL55_RS10170 (WP_075996800.1, 536 aa), BVL55_RS10195 (WP_244530645.1, 584 aa)
  2 pyruvate + H(+) = (2S)-2-acetolactate + CO2
- IlvH, Acetolactate synthase small subunit (COG0440; EC 2.2.1.6): BVL55_RS10180 (WP_075996802.1, 190 aa)
  2 pyruvate + H(+) = (2S)-2-acetolactate + CO2
- IlvC, Ketol-acid reductoisomerase (COG0059; EC 1.1.1.86): BVL55_RS10090 (WP_075996787.1, 339 aa)
  (1) (2R)-2,3-dihydroxy-3-methylbutanoate + NADP(+) = (2S)-2-acetolactate + NADPH + H(+). (2) (2R,3R)-2,3-dihydroxy-3-methylpentanoate + NADP(+) = (S)-2-ethyl-2-hydroxy-3-oxobutanoate + NADPH + H(+)
- IlvD, Dihydroxyacid dehydratase (COG0129; EC 4.2.1.9): BVL55_RS02525 (WP_075995587.1, 604 aa), BVL55_RS07155 (WP_075997989.1, 582 aa)
  (2R)-2,3-dihydroxy-3-methylbutanoate = 3-methyl-2-oxobutanoate + H2O
- LeuA, Isopropylmalate synthase (COG0119; EC 2.3.3.13): BVL55_RS01880 (WP_075995482.1, 283 aa), BVL55_RS04900 (WP_075995976.1, 530 aa), BVL55_RS05585 (WP_075996079.1, 578 aa)
  3-methyl-2-oxobutanoate + acetyl-CoA + H2O = (2S)-2-isopropylmalate + CoA + H(+)
- LeuC, 3-isopropylmalate dehydratase large subunit (COG0065; EC 4.2.1.33): BVL55_RS14665 (WP_075997524.1, 470 aa)
  (2R,3S)-3-isopropylmalate = (2S)-2-isopropylmalate
- LeuD, 3-isopropylmalate dehydratase small subunit (COG0066; EC 4.2.1.33): BVL55_RS14870 (WP_075997557.1, 201 aa)
  (2R,3S)-3-isopropylmalate = (2S)-2-isopropylmalate
- IlvE, Branched-chain amino acid aminotransferase (COG0115; EC 2.6.1.42): BVL55_RS01810 (WP_075995472.1, 282 aa), BVL55_RS05800 (WP_075997945.1, 285 aa), BVL55_RS10970 (WP_075998090.1, 308 aa), BVL55_RS11435 (WP_075997003.1, 298 aa)
  L-leucine + 2-oxoglutarate = 4-methyl-2-oxopentanoate + L-glutamate
- AspB, Alanine aminotransferase (COG0436; EC 2.6.1.2): BVL55_RS09755 (WP_075996729.1, 402 aa), BVL55_RS13840 (WP_075997398.1, 389 aa)
  L-alanine + 2-oxoglutarate = pyruvate + L-glutamate
Not found in this genome: TyrB (COG1448)
